Serotonin biosynthesis in Bombus vosnesenskii

Class: Aromatic compound metabolism. Proteins placed by automatic annotation (unreviewed entries).

Sub-pathway: serotonin from L-tryptophan
Step 1 of 2: tryptophan 5-monooxygenase (EC 1.14.16.4). Genes: LOC117233459 (A0A6J3KCD5)
  (6R)-L-erythro-5,6,7,8-tetrahydrobiopterin + L-tryptophan + O2 = 5-hydroxy-L-tryptophan + (4aS,6R)-4a-hydroxy-L-erythro-5,6,7,8-tetrahydrobiopterin [RHEA:16709]
